Glycerophospholipid metabolism in Oceanivirga salmonicida AVG 2115
Subsystem of EMBL GEMs Oceanivirga salmonicida AVG 2115, a genome-scale metabolic model of Oceanivirga salmonicida AVG 2115. It holds 91 reactions and 9 genes.
The model file names no subsystems; reactions are grouped by the subsystem or pathway that their identifiers have in BiGG, VMH, KEGG or MetaCyc, so a group may be only a fragment of its pathway.

reaction | equation | compartment | EC | gene rule | PMID
2AGPEAT140: 2-acyl-glycerophospho-ethanolamine acyltransferase (n-C14:0) | 2-Acyl-sn-glycero-3-phosphoethanolamine (n-C14:0) + ATP + Tetradecanoate (n-C14:0) -> AMP + Phosphatidylethanolamine (ditetradecanoyl, n-C14:0) + Diphosphate | cytosol | - | WP_067141560.1 | -
2AGPEAT141: 2-acyl-glycerophospho-ethanolamine acyltransferase (n-C14:1) | 2-Acyl-sn-glycero-3-phosphoethanolamine (n-C14:1) + ATP + Tetradecenoate (n-C14:1) -> AMP + Phosphatidylethanolamine (ditetradec-7-enoyl, n-C14:1) + Diphosphate | cytosol | - | WP_067141560.1 | -
2AGPGAT140: 2-acyl-glycerophospho-glycerol acyltransferase (n-C14:0) | 2-Acyl-sn-glycero-3-phosphoglycerol (n-C14:0) + ATP + Tetradecanoate (n-C14:0) -> AMP + Phosphatidylglycerol (ditetradecanoyl, n-C14:0) + Diphosphate | cytosol | - | WP_067141560.1 | -
2AGPGAT141: 2-acyl-glycerophospho-glycerol acyltransferase (n-C14:1) | 2-Acyl-sn-glycero-3-phosphoglycerol (n-C14:1) + ATP + Tetradecenoate (n-C14:1) -> AMP + Phosphatidylglycerol (ditetradec-7-enoyl, n-C14:1) + Diphosphate | cytosol | - | WP_067141560.1 | -
ACPPAT120: Acyl-(acyl carrier protein):phosphate acyltransferase (C12:0) | Dodecanoyl-ACP (n-C12:0ACP) + H+ + Phosphate -> Acyl carrier protein + Dodecanoly-phosphate (n-C12:0) | cytosol | - | - | -
APG3PAT120: Acyl-phosphate:glycerol-3-phosphate acyltransferase (C12:0) | Dodecanoly-phosphate (n-C12:0) + Glycerol 3-phosphate -> 1-dodecanoyl-sn-glycerol 3-phosphate + H+ + Phosphate | cytosol | - | WP_067143118.1 | -
AGPAT120: 1-tetradecanoyl-sn-glycerol 3-phosphate O-acyltransferase (n-C12:0) | 1-dodecanoyl-sn-glycerol 3-phosphate + Dodecanoyl-ACP (n-C12:0ACP) -> Acyl carrier protein + 1,2-didodecanoyl-sn-glycerol 3-phosphate | cytosol | 2.3.1.51 | - | -
DASYN120: CDP-diacylglycerol synthetase (n-C12:0) | CTP + H+ + 1,2-didodecanoyl-sn-glycerol 3-phosphate -> CDP-1,2-didodecanoylglycerol + Diphosphate | cytosol | 2.7.7.41 | WP_067140634.1 | -
PGSA120: Phosphatidylglycerol synthase (n-C12:0) | CDP-1,2-didodecanoylglycerol + Glycerol 3-phosphate -> CMP + H+ + Phosphatidylglycerophosphate (didodecanoyl, n-C12:0) | cytosol | 2.7.8.5 | WP_082680547.1 | -
ACPPAT140: Acyl-(acyl carrier protein):phosphate acyltransferase (C14:0) | H+ + Myristoyl-ACP (n-C14:0ACP) + Phosphate -> Acyl carrier protein + Tetradecanoyl-phosphate (n-C14:0) | cytosol | - | - | -
APG3PAT140: Acyl-phosphate:glycerol-3-phosphate acyltransferase (C14:0) | Glycerol 3-phosphate + Tetradecanoyl-phosphate (n-C14:0) -> 1-tetradecanoyl-sn-glycerol 3-phosphate + H+ + Phosphate | cytosol | - | WP_067143118.1 | -
AGPAT140: 1-tetradecanoyl-sn-glycerol 3-phosphate O-acyltransferase (n-C14:0) | 1-tetradecanoyl-sn-glycerol 3-phosphate + Myristoyl-ACP (n-C14:0ACP) -> Acyl carrier protein + 1,2-ditetradecanoyl-sn-glycerol 3-phosphate | cytosol | 2.3.1.51 | - | -
DASYN140: CDP-diacylglycerol synthetase (n-C14:0) | CTP + H+ + 1,2-ditetradecanoyl-sn-glycerol 3-phosphate -> CDP-1,2-ditetradecanoylglycerol + Diphosphate | cytosol | 2.7.7.41 | WP_067140634.1 | -
PGSA140: Phosphatidylglycerol synthase (n-C14:0) | CDP-1,2-ditetradecanoylglycerol + Glycerol 3-phosphate -> CMP + H+ + Phosphatidylglycerophosphate (ditetradecanoyl, n-C14:0) | cytosol | - | WP_082680547.1 | -
ACPPAT160: Acyl-(acyl carrier protein):phosphate acyltransferase (C16:0) | H+ + Palmitoyl-ACP (n-C16:0ACP) + Phosphate -> Acyl carrier protein + Hexadecanoyl-phosphate (n-C16:0) | cytosol | - | - | -
APG3PAT160: Acyl-phosphate:glycerol-3-phosphate acyltransferase (C16:0) | Glycerol 3-phosphate + Hexadecanoyl-phosphate (n-C16:0) -> 1-hexadecanoyl-sn-glycerol 3-phosphate + H+ + Phosphate | cytosol | - | WP_067143118.1 | -
AGPAT160: 1-hexadecanoyl-sn-glycerol 3-phosphate O-acyltransferase (n-C16:0) | 1-hexadecanoyl-sn-glycerol 3-phosphate + Palmitoyl-ACP (n-C16:0ACP) -> Acyl carrier protein + 1,2-dihexadecanoyl-sn-glycerol 3-phosphate | cytosol | 2.3.1.51 | - | -
DASYN160: CDP-diacylglycerol synthetase (n-C16:0) | CTP + H+ + 1,2-dihexadecanoyl-sn-glycerol 3-phosphate -> CDP-1,2-dihexadecanoylglycerol + Diphosphate | cytosol | 2.7.7.41 | WP_067140634.1 | -
PGSA160: Phosphatidylglycerol synthase (n-C16:0) | CDP-1,2-dihexadecanoylglycerol + Glycerol 3-phosphate -> CMP + H+ + Phosphatidylglycerophosphate (dihexadecanoyl, n-C16:0) | cytosol | 2.7.8.5 | WP_082680547.1 | -
ACPPAT161: Acyl-(acyl carrier protein):phosphate acyltransferase (C16:1) | H+ + Cis-hexadec-9-enoyl-[acyl-carrier protein] (n-C16:1) + Phosphate -> Acyl carrier protein + Hexadecanoyl-phosphate (n-C16:1) | cytosol | - | - | -
APG3PAT161: Acyl-phosphate:glycerol-3-phosphate acyltransferase (C16:1) | Glycerol 3-phosphate + Hexadecanoyl-phosphate (n-C16:1) -> 1-hexadec-9-enoyl-sn-glycerol 3-phosphate + H+ + Phosphate | cytosol | - | WP_067143118.1 | -
AGPAT161: 1-hexadec-7-enoyl-sn-glycerol 3-phosphate O-acyltransferase (n-C16:1) | 1-hexadec-9-enoyl-sn-glycerol 3-phosphate + Cis-hexadec-9-enoyl-[acyl-carrier protein] (n-C16:1) -> Acyl carrier protein + 1,2-dihexadec-9-enoyl-sn-glycerol 3-phosphate | cytosol | 2.3.1.51 | - | -
DASYN161: CDP-diacylglycerol synthetase (n-C16:1) | CTP + H+ + 1,2-dihexadec-9-enoyl-sn-glycerol 3-phosphate -> CDP-1,2-dihexadec-9-enoylglycerol + Diphosphate | cytosol | 2.7.7.41 | WP_067140634.1 | -
CDAPPA161: CDP-Diacylglycerol pyrophostatase (n-C16:1) | CDP-1,2-dihexadec-9-enoylglycerol + H2O -> CMP + 2 H+ + 1,2-dihexadec-9-enoyl-sn-glycerol 3-phosphate | cytosol | 3.6.1.26 | - | -
PGSA161: Phosphatidylglycerol synthase (n-C16:1) | CDP-1,2-dihexadec-9-enoylglycerol + Glycerol 3-phosphate -> CMP + H+ + Phosphatidylglycerophosphate (dihexadec-9-enoyl, n-C16:1) | cytosol | 2.7.8.5 | WP_082680547.1 | -
ACPPAT180: Acyl-(acyl carrier protein):phosphate acyltransferase (C18:0) | H+ + Octadecanoyl-ACP (n-C18:0ACP) + Phosphate -> Acyl carrier protein + Octadecanoyl-phosphate (n-C18:0) | cytosol | - | - | -
APG3PAT180: Acyl-phosphate:glycerol-3-phosphate acyltransferase (C18:0) | Glycerol 3-phosphate + Octadecanoyl-phosphate (n-C18:0) -> 1-octadecanoyl-sn-glycerol 3-phosphate + H+ + Phosphate | cytosol | - | WP_067143118.1 | -
AGPAT180: 1-octadecanoyl-sn-glycerol 3-phosphate O-acyltransferase (n-C18:0) | 1-octadecanoyl-sn-glycerol 3-phosphate + Octadecanoyl-ACP (n-C18:0ACP) -> Acyl carrier protein + 1,2-dioctadecanoyl-sn-glycerol 3-phosphate | cytosol | 2.3.1.51 | - | -
DASYN180: CDP-diacylglycerol synthetase (n-C18:0) | CTP + H+ + 1,2-dioctadecanoyl-sn-glycerol 3-phosphate -> CDP-1,2-dioctadecanoylglycerol + Diphosphate | cytosol | 2.7.7.41 | WP_067140634.1 | -
PGSA180: Phosphatidylglycerol synthase (n-C18:0) | CDP-1,2-dioctadecanoylglycerol + Glycerol 3-phosphate -> CMP + H+ + Phosphatidylglycerophosphate (dioctadecanoyl, n-C18:0) | cytosol | 2.7.8.5 | WP_082680547.1 | -
ACPPAT181: Acyl-(acyl carrier protein):phosphate acyltransferase (C18:1) | H+ + Cis-octadec-11-enoyl-[acyl-carrier protein] (n-C18:1) + Phosphate -> Acyl carrier protein + Octadecanoyl-phosphate (n-C18:1) | cytosol | - | - | -
APG3PAT181: Acyl-phosphate:glycerol-3-phosphate acyltransferase (C18:1) | Glycerol 3-phosphate + Octadecanoyl-phosphate (n-C18:1) -> 1-octadec-11-enoyl-sn-glycerol 3-phosphate + H+ + Phosphate | cytosol | - | WP_067143118.1 | -
AGPAT181: 1-octadec-7-enoyl-sn-glycerol 3-phosphate O-acyltransferase (n-C18:1) | 1-octadec-11-enoyl-sn-glycerol 3-phosphate + Cis-octadec-11-enoyl-[acyl-carrier protein] (n-C18:1) -> Acyl carrier protein + 1,2-dioctadec-11-enoyl-sn-glycerol 3-phosphate | cytosol | 2.3.1.51 | - | -
DASYN181: CDP-diacylglycerol synthetase (n-C18:1) | CTP + H+ + 1,2-dioctadec-11-enoyl-sn-glycerol 3-phosphate -> CDP-1,2-dioctadec-11-enoylglycerol + Diphosphate | cytosol | 2.7.7.41 | WP_067140634.1 | -
CDAPPA181: CDP-Diacylglycerol pyrophostatase (n-C18:1) | CDP-1,2-dioctadec-11-enoylglycerol + H2O -> CMP + 2 H+ + 1,2-dioctadec-11-enoyl-sn-glycerol 3-phosphate | cytosol | 3.6.1.26 | - | -
PGSA181: Phosphatidylglycerol synthase (n-C18:1) | CDP-1,2-dioctadec-11-enoylglycerol + Glycerol 3-phosphate -> CMP + H+ + Phosphatidylglycerophosphate (dioctadec-11-enoyl, n-C18:1) | cytosol | 2.7.8.5 | WP_082680547.1 | -
ALR4x: Aldose reductase (acetol) | Acetol + H+ + NADH -> (R)-Propane-1,2-diol + NAD+ | cytosol | - | WP_067140243.1 | -
DAGK180: Diacylglycerol kinase (n-C18:0) | 1,2-Diacyl-sn-glycerol (dioctadecanoyl, n-C18:0) + ATP -> ADP + H+ + 1,2-dioctadecanoyl-sn-glycerol 3-phosphate | cytosol | - | - | -
DAGK181: Diacylglycerol kinase (n-C18:1) | 1,2-Diacyl-sn-glycerol (dioctadec-11-enoyl, n-C18:1) + ATP -> ADP + H+ + 1,2-dioctadec-11-enoyl-sn-glycerol 3-phosphate | cytosol | - | - | -
GPDDA2: Glycerophosphodiester phosphodiesterase (Glycerophosphoethanolamine) | Sn-Glycero-3-phosphoethanolamine + H2O -> Ethanolamine + Glycerol 3-phosphate + H+ | cytosol | 3.1.4.46 | WP_067142071.1 or WP_067142906.1 | -
G3PD1: Glycerol-3-phosphate dehydrogenase (NAD) | Glycerol 3-phosphate + NAD+ <-> Dihydroxyacetone phosphate + H+ + NADH | cytosol | 1.1.1.94 | WP_067141461.1 or WP_067143115.1 | -
LPLIPAL2G120: Lysophospholipase L2 (2-acylglycerophosphoglycerol, n-C12:0) | 2-Acyl-sn-glycero-3-phosphoglycerol (n-C12:0) + H2O -> Dodecanoate (n-C12:0) + Glycerophosphoglycerol + H+ | cytosol | - | - | -
2AGPEAT120: 2-acyl-glycerophospho-ethanolamine acyltransferase (n-C12:0) | 2-Acyl-sn-glycero-3-phosphoethanolamine (n-C12:0) + ATP + Dodecanoate (n-C12:0) -> AMP + Phosphatidylethanolamine (didodecanoyl, n-C12:0) + Diphosphate | cytosol | - | WP_067141560.1 | -
2AGPGAT120: 2-acyl-glycerophospho-glycerol acyltransferase (n-C12:0) | 2-Acyl-sn-glycero-3-phosphoglycerol (n-C12:0) + ATP + Dodecanoate (n-C12:0) -> AMP + Phosphatidylglycerol (didodecanoyl, n-C12:0) + Diphosphate | cytosol | - | WP_067141560.1 | -
GPDDA4: Glycerophosphodiester phosphodiesterase (Glycerophosphoglycerol) | Glycerophosphoglycerol + H2O -> Glycerol + Glycerol 3-phosphate + H+ | cytosol | 3.1.4.46 | WP_067142071.1 | -
LPLIPAL2G160: Lysophospholipase L2 (2-acylglycerophosphoglycerol, n-C16:0) | 2-Acyl-sn-glycero-3-phosphoglycerol (n-C16:0) + H2O -> Glycerophosphoglycerol + H+ + Hexadecanoate (n-C16:0) | cytosol | - | - | -
2AGPEAT160: 2-acyl-glycerophospho-ethanolamine acyltransferase (n-C16:0) | 2-Acyl-sn-glycero-3-phosphoethanolamine (n-C16:0) + ATP + Hexadecanoate (n-C16:0) -> AMP + Phosphatidylethanolamine (dihexadecanoyl, n-C16:0) + Diphosphate | cytosol | 2.3.1.40 | WP_067141560.1 | -
2AGPGAT160: 2-acyl-glycerophospho-glycerol acyltransferase (n-C16:0) | 2-Acyl-sn-glycero-3-phosphoglycerol (n-C16:0) + ATP + Hexadecanoate (n-C16:0) -> AMP + Phosphatidylglycerol (dihexadecanoyl, n-C16:0) + Diphosphate | cytosol | - | WP_067141560.1 | -
LPLIPAL2G161: Lysophospholipase L2 (2-acylglycerophosphoglycerol, n-C16:1) | 2-Acyl-sn-glycero-3-phosphoglycerol (n-C16:1) + H2O -> Glycerophosphoglycerol + H+ + Hexadecenoate (n-C16:1) | cytosol | - | - | -
2AGPEAT161: 2-acyl-glycerophospho-ethanolamine acyltransferase (n-C16:1) | 2-Acyl-sn-glycero-3-phosphoethanolamine (n-C16:1) + ATP + Hexadecenoate (n-C16:1) -> AMP + Phosphatidylethanolamine (dihexadec-9enoyl, n-C16:1) + Diphosphate | cytosol | - | WP_067141560.1 | -
2AGPGAT161: 2-acyl-glycerophospho-glycerol acyltransferase (n-C16:1) | 2-Acyl-sn-glycero-3-phosphoglycerol (n-C16:1) + ATP + Hexadecenoate (n-C16:1) -> AMP + Phosphatidylglycerol (dihexadec-9-enoyl, n-C16:1) + Diphosphate | cytosol | - | WP_067141560.1 | -
LPLIPAL2G180: Lysophospholipase L2 (2-acylglycerophosphoglycerol, n-C18:0) | 2-Acyl-sn-glycero-3-phosphoglycerol (n-C18:0) + H2O -> Glycerophosphoglycerol + H+ + Octadecanoate (n-C18:0) | cytosol | - | - | -
2AGPEAT180: 2-acyl-glycerophospho-ethanolamine acyltransferase (n-C18:0) | 2-Acyl-sn-glycero-3-phosphoethanolamine (n-C18:0) + ATP + Octadecanoate (n-C18:0) -> AMP + Phosphatidylethanolamine (dioctadecanoyl, n-C18:0) + Diphosphate | cytosol | 2.3.1.40 | WP_067141560.1 | -
2AGPGAT180: 2-acyl-glycerophospho-glycerol acyltransferase (n-C18:0) | 2-Acyl-sn-glycero-3-phosphoglycerol (n-C18:0) + ATP + Octadecanoate (n-C18:0) -> AMP + Phosphatidylglycerol (dioctadecanoyl, n-C18:0) + Diphosphate | cytosol | - | WP_067141560.1 | -
LPLIPAL2G181: Lysophospholipase L2 (2-acylglycerophosphoglycerol, n-C18:1) | 2-Acyl-sn-glycero-3-phosphoglycerol (n-C18:1) + H2O -> Glycerophosphoglycerol + H+ + Octadecenoate (n-C18:1) | cytosol | - | - | -
2AGPEAT181: 2-acyl-glycerophospho-ethanolamine acyltransferase (n-C18:1) | 2-Acyl-sn-glycero-3-phosphoethanolamine (n-C18:1) + ATP + Octadecenoate (n-C18:1) -> AMP + Phosphatidylethanolamine (dioctadec-11-enoyl, n-C18:1) + Diphosphate | cytosol | - | WP_067141560.1 | -
2AGPGAT181: 2-acyl-glycerophospho-glycerol acyltransferase (n-C18:1) | 2-Acyl-sn-glycero-3-phosphoglycerol (n-C18:1) + ATP + Octadecenoate (n-C18:1) -> AMP + Phosphatidylglycerol (dioctadec-11-enoyl, n-C18:1) + Diphosphate | cytosol | - | WP_067141560.1 | -
PAPA180pp: Phosphatidate phosphatase (periplasmic, n-C18:0) | H2O + 1,2-dioctadecanoyl-sn-glycerol 3-phosphate -> 1,2-Diacyl-sn-glycerol (dioctadecanoyl, n-C18:0) + Phosphate | periplasm | - | - | -
PGPP120pp: Phosphatidylglycerol phosphate phosphatase (periplasm, n-C14:0) | H2O + Phosphatidylglycerophosphate (didodecanoyl, n-C12:0) -> Phosphatidylglycerol (didodecanoyl, n-C12:0) + Phosphate | periplasm | 3.1.3.27 | - | -
PLIPA1G120pp: Phospholipase A1 (phosphatidylglycerol, n-C12:0) (periplasm) | H2O + Phosphatidylglycerol (didodecanoyl, n-C12:0) -> 2-Acyl-sn-glycero-3-phosphoglycerol (n-C12:0) + Dodecanoate (n-C12:0) + H+ | periplasm | - | - | -
PGPP140pp: Phosphatidylglycerol phosphate phosphatase (periplasm, n-C14:0) | H2O + Phosphatidylglycerophosphate (ditetradecanoyl, n-C14:0) -> Phosphatidylglycerol (ditetradecanoyl, n-C14:0) + Phosphate | periplasm | - | - | -
CLPNS140pp: Cardiolipin synthase (periplasmic, n-C14:0) | 2 Phosphatidylglycerol (ditetradecanoyl, n-C14:0) <-> Cardiolipin (tetratetradecanoyl, n-C14:0) + Glycerol | periplasm | - | - | -
CLPNH140pp: Cardiolipin hydrolase (periplasm, n-C14:0) | Cardiolipin (tetratetradecanoyl, n-C14:0) + H2O -> H+ + 1,2-ditetradecanoyl-sn-glycerol 3-phosphate + Phosphatidylglycerol (ditetradecanoyl, n-C14:0) | periplasm | - | - | -
PLIPA2A140pp: Phospholipase A2 (phosphatidate, n-C14:0) (periplasm) | H2O + 1,2-ditetradecanoyl-sn-glycerol 3-phosphate -> 1-tetradecanoyl-sn-glycerol 3-phosphate + H+ + Tetradecanoate (n-C14:0) | periplasm | 3.1.1.4 | - | -
LPLIPAL1A140pp: Lysophospholipase L1 (2-acylglycerophosphotidate, n-C14:0) (periplasm) | 1-tetradecanoyl-sn-glycerol 3-phosphate + H2O -> Glycerol 3-phosphate + H+ + Tetradecanoate (n-C14:0) | periplasm | 3.1.1.5 | - | -
PLIPA1G140pp: Phospholipase A1 (phosphatidylglycerol, n-C14:0) (periplasm) | H2O + Phosphatidylglycerol (ditetradecanoyl, n-C14:0) -> 2-Acyl-sn-glycero-3-phosphoglycerol (n-C14:0) + H+ + Tetradecanoate (n-C14:0) | periplasm | - | - | -
CLPNS160pp: Cardiolipin synthase (periplasmic, n-C16:0) | 2 Phosphatidylglycerol (dihexadecanoyl, n-C16:0) <-> Cardiolipin (tetrahexadecanoyl, n-C16:0) + Glycerol | periplasm | - | - | -
CLPNH160pp: Cardiolipin hydrolase (periplasm, n-C16:0) | Cardiolipin (tetrahexadecanoyl, n-C16:0) + H2O -> H+ + 1,2-dihexadecanoyl-sn-glycerol 3-phosphate + Phosphatidylglycerol (dihexadecanoyl, n-C16:0) | periplasm | - | - | -
PLIPA2A160pp: Phospholipase A2 (phosphatidate, n-C16:0) (periplasm) | H2O + 1,2-dihexadecanoyl-sn-glycerol 3-phosphate -> 1-hexadecanoyl-sn-glycerol 3-phosphate + H+ + Hexadecanoate (n-C16:0) | periplasm | 3.1.1.4 | - | -
LPLIPAL1A160pp: Lysophospholipase L1 (2-acylglycerophosphotidate, n-C16:0) (periplasm) | 1-hexadecanoyl-sn-glycerol 3-phosphate + H2O -> Glycerol 3-phosphate + H+ + Hexadecanoate (n-C16:0) | periplasm | 3.1.1.5 | - | -
PLIPA1G160pp: Phospholipase A1 (phosphatidylglycerol, n-C16:0) (periplasm) | H2O + Phosphatidylglycerol (dihexadecanoyl, n-C16:0) -> 2-Acyl-sn-glycero-3-phosphoglycerol (n-C16:0) + H+ + Hexadecanoate (n-C16:0) | periplasm | - | - | -
CLPNS181pp: Cardiolipin synthase (periplasmic, n-C18:1) | 2 Phosphatidylglycerol (dioctadec-11-enoyl, n-C18:1) <-> Cardiolipin (tetraoctadec-11-enoyl, n-C18:1) + Glycerol | periplasm | - | - | -
CLPNH181pp: Cardiolipin hydrolase (periplasm, n-C18:1) | Cardiolipin (tetraoctadec-11-enoyl, n-C18:1) + H2O -> H+ + 1,2-dioctadec-11-enoyl-sn-glycerol 3-phosphate + Phosphatidylglycerol (dioctadec-11-enoyl, n-C18:1) | periplasm | - | - | -
PAPA181pp: Phosphatidate phosphatase (periplasmic, n-C18:1) | H2O + 1,2-dioctadec-11-enoyl-sn-glycerol 3-phosphate -> 1,2-Diacyl-sn-glycerol (dioctadec-11-enoyl, n-C18:1) + Phosphate | periplasm | - | - | -
PLIPA1G181pp: Phospholipase A1 (phosphatidylglycerol, n-C18:1) (periplasm) | H2O + Phosphatidylglycerol (dioctadec-11-enoyl, n-C18:1) -> 2-Acyl-sn-glycero-3-phosphoglycerol (n-C18:1) + H+ + Octadecenoate (n-C18:1) | periplasm | - | - | -
PGPP160pp: Phosphatidylglycerol phosphate phosphatase (periplasm, n-C16:0) | H2O + Phosphatidylglycerophosphate (dihexadecanoyl, n-C16:0) -> Phosphatidylglycerol (dihexadecanoyl, n-C16:0) + Phosphate | periplasm | 3.1.3.27 | - | -
PGPP161pp: Phosphatidylglycerol phosphate phosphatase (periplasm, n-C16:1) | H2O + Phosphatidylglycerophosphate (dihexadec-9-enoyl, n-C16:1) -> Phosphatidylglycerol (dihexadec-9-enoyl, n-C16:1) + Phosphate | periplasm | 3.1.3.27 | - | -
PLIPA1G161pp: Phospholipase A1 (phosphatidylglycerol, n-C16:1) (periplasm) | H2O + Phosphatidylglycerol (dihexadec-9-enoyl, n-C16:1) -> 2-Acyl-sn-glycero-3-phosphoglycerol (n-C16:1) + H+ + Hexadecenoate (n-C16:1) | periplasm | - | - | -
PGPP180pp: Phosphatidylglycerol phosphate phosphatase (periplasm, n-C18:0) | H2O + Phosphatidylglycerophosphate (dioctadecanoyl, n-C18:0) -> Phosphatidylglycerol (dioctadecanoyl, n-C18:0) + Phosphate | periplasm | 3.1.3.27 | - | -
PLIPA1G180pp: Phospholipase A1 (phosphatidylglycerol, n-C18:0) (periplasm) | H2O + Phosphatidylglycerol (dioctadecanoyl, n-C18:0) -> 2-Acyl-sn-glycero-3-phosphoglycerol (n-C18:0) + H+ + Octadecanoate (n-C18:0) | periplasm | - | - | -
PGPP181pp: Phosphatidylglycerol phosphate phosphatase (periplasm, n-C18:1) | H2O + Phosphatidylglycerophosphate (dioctadec-11-enoyl, n-C18:1) -> Phosphatidylglycerol (dioctadec-11-enoyl, n-C18:1) + Phosphate | periplasm | 3.1.3.27 | - | -
PLIPA1E120pp: Phospholipase A1 (phosphatidylethanolamine, n-C12:0) (periplasm) | H2O + Phosphatidylethanolamine (didodecanoyl, n-C12:0) -> 2-Acyl-sn-glycero-3-phosphoethanolamine (n-C12:0) + Dodecanoate (n-C12:0) + H+ | periplasm | - | - | -
PLIPA1E140pp: Phospholipase A1 (phosphatidylethanolamine, n-C14:0) (periplasm) | H2O + Phosphatidylethanolamine (ditetradecanoyl, n-C14:0) -> 2-Acyl-sn-glycero-3-phosphoethanolamine (n-C14:0) + H+ + Tetradecanoate (n-C14:0) | periplasm | - | - | -
PLIPA1E141pp: Phospholipase A1 (phosphatidylethanolamine, n-C14:1) (periplasm) | H2O + Phosphatidylethanolamine (ditetradec-7-enoyl, n-C14:1) -> 2-Acyl-sn-glycero-3-phosphoethanolamine (n-C14:1) + H+ + Tetradecenoate (n-C14:1) | periplasm | - | - | -
PLIPA1E160pp: Phospholipase A1 (phosphatidylethanolamine, n-C16:0) (periplasm) | H2O + Phosphatidylethanolamine (dihexadecanoyl, n-C16:0) -> 2-Acyl-sn-glycero-3-phosphoethanolamine (n-C16:0) + H+ + Hexadecanoate (n-C16:0) | periplasm | 3.1.1.32 | - | -
PLIPA1E161pp: Phospholipase A1 (phosphatidylethanolamine, n-C16:1) (periplasm) | H2O + Phosphatidylethanolamine (dihexadec-9enoyl, n-C16:1) -> 2-Acyl-sn-glycero-3-phosphoethanolamine (n-C16:1) + H+ + Hexadecenoate (n-C16:1) | periplasm | - | - | -
PLIPA1E180pp: Phospholipase A1 (phosphatidylethanolamine, n-C18:0) (periplasm) | H2O + Phosphatidylethanolamine (dioctadecanoyl, n-C18:0) -> 2-Acyl-sn-glycero-3-phosphoethanolamine (n-C18:0) + H+ + Octadecanoate (n-C18:0) | periplasm | 3.1.1.32 | - | -
PLIPA1E181pp: Phospholipase A1 (phosphatidylethanolamine, n-C18:1) (periplasm) | H2O + Phosphatidylethanolamine (dioctadec-11-enoyl, n-C18:1) -> 2-Acyl-sn-glycero-3-phosphoethanolamine (n-C18:1) + H+ + Octadecenoate (n-C18:1) | periplasm | - | - | -
PLIPA1G141pp: Phospholipase A1 (phosphatidylglycerol, n-C14:1) (periplasm) | H2O + Phosphatidylglycerol (ditetradec-7-enoyl, n-C14:1) -> 2-Acyl-sn-glycero-3-phosphoglycerol (n-C14:1) + H+ + Tetradecenoate (n-C14:1) | periplasm | - | - | -
PLIPA2A120pp: Phospholipase A2 (phosphatidate, n-C12:0) (periplasm) | H2O + 1,2-didodecanoyl-sn-glycerol 3-phosphate -> 1-dodecanoyl-sn-glycerol 3-phosphate + Dodecanoate (n-C12:0) + H+ | periplasm | 3.1.1.4 | - | -
LPLIPAL1A120pp: Lysophospholipase L1 (2-acylglycerophosphotidate, n-C12:0) (periplasm) | 1-dodecanoyl-sn-glycerol 3-phosphate + H2O -> Dodecanoate (n-C12:0) + Glycerol 3-phosphate + H+ | periplasm | 3.1.1.5 | - | -